Target: Lrrn1
Organism: Rattus norvegicus (translated from human by orthology)
Evidence: text mining, prediction, high-throughput screens or automatic expansion of pathway diagrams; not curated as such by hand
Identifier: Q32Q07
Protein name: Leucine-rich repeat neuronal protein 1

Text-mined or predicted regulation:
1. Transcription factors without a cited paper, each regulates transcription of Lrrn1: Tfap2c [PAZAR, DoRothEA confidence D]